# Carbohydrate metabolism > starch metabolism > degradation > maltose metabolism

Organism: Saccharum spontaneum
Source: MapMan bin assignment (PLAZA 5.0)

Carbohydrate metabolism > starch metabolism > degradation > maltose metabolism > cytosolic glucanotransferase (DPE2) (2):
- Sspon.02G0033640-1B
- Sspon.02G0033640-2C

Carbohydrate metabolism > starch metabolism > degradation > maltose metabolism > cytosolic alpha-glucan phosphorylase (2):
Sspon.03G0004650-1A, Sspon.03G0037710-1C

Identifier: 3.2.3.5
Parent bin: Carbohydrate metabolism > starch metabolism > degradation
Child terms with annotated genes: Carbohydrate metabolism > starch metabolism > degradation > maltose metabolism > cytosolic glucanotransferase (DPE2) (2); Carbohydrate metabolism > starch metabolism > degradation > maltose metabolism > cytosolic alpha-glucan phosphorylase (2)
